Organism: Ananas comosus
Source: MapMan bin assignment (PLAZA 5.0)

Genes assigned to this bin (1):
- Aco016372

MapMan bin: Chromatin organisation > nucleosome remodeling > SWR1 chromatin remodeling complex > component SWC2
Identifier: 12.4.4.2
Parent bin: Chromatin organisation > nucleosome remodeling > SWR1 chromatin remodeling complex
